# Terpenoid backbone biosynthesis - Oscillibacter hominis
KEGG pathway ohi00900
Organism: Oscillibacter hominis (Prokaryotes > Bacteria > Clostridia > Oscillibacter)
Derived from the reference map by orthology, which does not show that the pathway is active here.
Only part of this genome's gene assignments is listed here.
Class: Metabolism > Metabolism of terpenoids and polyketides

Terpenoids, also known as isoprenoids, are a large class of natural products consisting of isoprene (C5) units. There are two biosynthetic pathways, the mevalonate pathway and the non-mevalonate pathway or the MEP/DOXP pathway, for the terpenoid building blocks: isopentenyl diphosphate (IPP) and dimethylallyl diphosphate (DMAPP). The action of prenyltransferases then generates higher-order building blocks: geranyl diphosphate (GPP), farsenyl diphosphate (FPP), and geranylgeranyl diphosphate (GGPP), which are the precursors of monoterpenoids (C10), sesquiterpenoids (C15), and diterpenoids (C20), respectively. Condensation of these building blocks gives rise to the precursors of sterols (C30) and carotenoids (C40). The MEP/DOXP pathway is absent in higher animals and fungi, but in green plants the MEP/DOXP and mevalonate pathways co-exist in separate cellular compartments. The MEP/DOXP pathway, operating in the plastids, is responsible for the formation of essential oil monoterpenes and linalyl acetate, some sesquiterpenes, diterpenes, and carotenoids and phytol. The mevalonate pathway, operating in the cytosol, gives rise to triterpenes, sterols, and most sesquiterpenes.

Reactions:
  2-Phospho-4-(cytidine 5'-diphospho)-2-C-methyl-D-erythritol => 2-C-Methyl-D-erythritol 2,4-cyclodiphosphate. 2-Phospho-4-(cytidine 5'-diphospho)-2-C-methyl-D-erythritol <=> 2-C-Methyl-D-erythritol 2,4-cyclodiphosphate + CMP (R05637, EC 4.6.1.12). Catalysed by 2-C-methyl-D-erythritol 2,4-cyclodiphosphate synthase: H8790_06320.
  2-C-Methyl-D-erythritol 2,4-cyclodiphosphate => 1-Hydroxy-2-methyl-2-butenyl 4-diphosphate. 2-C-Methyl-D-erythritol 2,4-cyclodiphosphate + 2 Reduced ferredoxin <=> 1-Hydroxy-2-methyl-2-butenyl 4-diphosphate + H2O + 2 Oxidized ferredoxin (R08689, EC 1.17.7.1). Catalysed by (E)-4-hydroxy-3-methylbut-2-enyl-diphosphate synthase: ispG (H8790_05715).
  2-C-Methyl-D-erythritol 2,4-cyclodiphosphate => 1-Hydroxy-2-methyl-2-butenyl 4-diphosphate. 1-Hydroxy-2-methyl-2-butenyl 4-diphosphate + H2O + Oxidized flavodoxin <=> 2-C-Methyl-D-erythritol 2,4-cyclodiphosphate + Reduced flavodoxin (R10859, EC 1.17.7.3). Catalysed by (E)-4-hydroxy-3-methylbut-2-enyl-diphosphate synthase: ispG.
